MapMan bin: RNA processing > organelle machinery > pre-RNA splicing > mitochondrial RNA splicing > CFM-type splicing factor families > splicing factor (CFM6/7)
Species: Cucumis sativus
Database: MapMan bin assignment (MapMan store resource 536)
Identifier: 16.6.1.2.20.2
Parent bin: RNA processing > organelle machinery > pre-RNA splicing > mitochondrial RNA splicing > CFM-type splicing factor families

Genes assigned to this bin (2):
- csav3_3g040890
- csav3_7g006390
